Organism: Carassius auratus. Proteins placed by automatic annotation (unreviewed entries).

Other members. Genes: LOC113044032 (A0A6P6JIA1), LOC113044030 (A0A6P6JIC3), LOC113044282 (A0A6P6JJN2), LOC113056226 (A0A6P6L265), LOC113082377 (A0A6P6NMT7), papss2b (A0A6P6QHD6), LOC113113676 (A0A6P6QR38), LOC113117510 (A0A6P6R8B7)

Pathway: sulfate assimilation (sulfur metabolism) in Carassius auratus.
